A KEGG organism pathway
Organism: Nymphalis io (European peacock) (Eukaryotes > Animals > Insects > Lepidoptera)
The steps and any description are KEGG's general ones. This genome's genes are matched to them by orthology.
Only part of this genome's gene assignments is listed here.

Reactions
Phosphatidylcholine <=> Arachidonate. Phosphatidylcholine + H2O <=> 1-Acyl-sn-glycero-3-phosphocholine + Arachidonate (R01317, EC 3.1.1.4). Catalysed by secretory phospholipase A2: GXIVsPLA2 (126771875), 126772717; phospholipase B1, membrane-associated: 126769150; calcium-independent phospholipase A2: iPLA2-VIA (126774174).
Prostaglandin F2alpha => 15-Keto-prostaglandin F2alpha. Prostaglandin F2alpha + NAD+ <=> 15-Keto-prostaglandin F2alpha + NADH + H+ (R02683, EC 1.1.1.141). Catalysed by 15-hydroxyprostaglandin dehydrogenase (NAD): 126770402, 126770640, 126774134.
Prostaglandin H2 <=> Prostaglandin E2 (R02265, EC 5.3.99.3). Catalysed by microsomal prostaglandin-E synthase 2: Su(P) (126780447); cytosolic prostaglandin-E synthase: 126772635, 126780007.
Prostaglandin E2 => (5Z,13E)-11alpha-Hydroxy-9,15-dioxoprost-5,13-dienoate. Prostaglandin E2 + NAD+ <=> (5Z,13E)-11alpha-Hydroxy-9,15-dioxoprost-5,13-dienoate + NADH + H+ (R02580, EC 1.1.1.141). Catalysed by 15-hydroxyprostaglandin dehydrogenase (NAD): 126770402, 126770640, 126774134.
(5Z,13E)-11alpha-Hydroxy-9,15-dioxoprost-5,13-dienoate => (5Z)-11alpha-Hydroxy-9,15-dioxoprostanoate. (5Z)-11alpha-Hydroxy-9,15-dioxoprostanoate + NAD+ <=> (5Z,13E)-11alpha-Hydroxy-9,15-dioxoprost-5,13-dienoate + NADH + H+ (R04556, EC 1.3.1.48). Catalysed by prostaglandin reductase 1: 126770606, 126771149, 126771150, 126773629.
(5Z,13E)-11alpha-Hydroxy-9,15-dioxoprost-5,13-dienoate => (5Z)-11alpha-Hydroxy-9,15-dioxoprostanoate. (5Z)-11alpha-Hydroxy-9,15-dioxoprostanoate + NADP+ <=> (5Z,13E)-11alpha-Hydroxy-9,15-dioxoprost-5,13-dienoate + NADPH + H+ (R04557, EC 1.3.1.48). Catalysed by prostaglandin reductase 1: 126770606, 126771149, 126771150, 126773629.
Prostaglandin E2 => Prostaglandin F2alpha. Prostaglandin F2alpha + NADP+ <=> Prostaglandin E2 + NADPH + H+ (R02581, EC 1.1.1.184, 1.1.1.189). Catalysed by carbonyl reductase 1: 126770057, 126777101, 126777991, 126780926, 126780949, 126781085.
Prostaglandin H2 <=> Prostaglandin D2 (R02266, EC 5.3.99.2). Catalysed by prostaglandin-H2 D-isomerase / glutathione transferase: 126771784, 126771792, 126771793, 126771794, 126772871.
Prostaglandin H2 => Prostaglandin F2alpha. Thioredoxin + Prostaglandin H2 <=> Thioredoxin disulfide + Prostaglandin F2alpha (R09506, EC 1.11.1.20). Catalysed by prostamide/prostaglandin F2alpha synthase: 126778576.
Leukotriene A4 => Leukotriene B4. Leukotriene A4 + H2O <=> Leukotriene B4 (R03057, EC 3.3.2.6). Catalysed by leukotriene-A4 hydrolase: 126774829.
Leukotriene B4 => 12-Keto-leukotriene B4. Leukotriene B4 + NAD+ <=> 12-Keto-leukotriene B4 + H+ + NADH (R03863, EC 1.3.1.48). Catalysed by prostaglandin reductase 1: 126770606, 126771149, 126771150, 126773629.
Leukotriene B4 => 12-Keto-leukotriene B4. Leukotriene B4 + NADP+ <=> 12-Keto-leukotriene B4 + H+ + NADPH (R03864, EC 1.3.1.48). Catalysed by prostaglandin reductase 1: 126770606, 126771149, 126771150, 126773629.
Leukotriene C4 => Leukotriene D4. Leukotriene C4 + H2O <=> Leukotriene D4 + L-Glutamate (R09875, EC 3.4.19.14). Catalysed by gamma-glutamyltranspeptidase / glutathione hydrolase / leukotriene-C4 hydrolase: 126773637, 126773748.

The pathway described above: Arachidonic acid metabolism - Nymphalis io (European peacock)
KEGG pathway niq00590
Class: Metabolism > Lipid metabolism
